Organism: Mobiluncus mulieris ATCC 35239. Proteins placed by automatic annotation (unreviewed entries).

Sub-pathway: carbamoyl phosphate from bicarbonate
Step 1 of 1: carbamoyl-phosphate synthase (glutamine-hydrolyzing) (EC 6.3.5.5). Genes: carA (HMPREF0580_1522, E0QRK7)
  hydrogencarbonate + L-glutamine + 2 ATP + H2O = carbamoyl phosphate + L-glutamate + 2 ADP + phosphate + 2 H(+) [RHEA:18633]
  L-glutamine + H2O = L-glutamate + NH4(+) [RHEA:15889]
Step 1 of 1: carbamoyl-phosphate synthase (glutamine-hydrolyzing) (EC 6.3.5.5); carbamoyl-phosphate synthase (ammonia) (EC 6.3.4.16). Genes: carB (HMPREF0580_1521, E0QRK6)
  hydrogencarbonate + L-glutamine + 2 ATP + H2O = carbamoyl phosphate + L-glutamate + 2 ADP + phosphate + 2 H(+) [RHEA:18633]
  hydrogencarbonate + NH4(+) + 2 ATP = carbamoyl phosphate + 2 ADP + phosphate + 2 H(+) [RHEA:18029]

Sub-pathway: L-arginine from L-ornithine and carbamoyl phosphate
Step 2 of 3: argininosuccinate synthase (EC 6.3.4.5). Genes: argG (HMPREF0580_1797, E0QSD2)
  L-citrulline + L-aspartate + ATP = 2-(N(omega)-L-arginino)succinate + AMP + diphosphate + H(+) [RHEA:10932]
Step 3 of 3: argininosuccinate lyase (EC 4.3.2.1). Genes: argH (HMPREF0580_1795, E0QSD0)
  2-(N(omega)-L-arginino)succinate = fumarate + L-arginine [RHEA:24020]

Not placed at a step:
Other members. Genes: argR (HMPREF0580_1798, E0QSD3)

Pathway: L-arginine biosynthesis (amino-acid biosynthesis) in Mobiluncus mulieris ATCC 35239.
